Protein modification > targeting peptide maturation > endomembrane system > gamma secretase complex > component PEN2
Physcomitrium patens, MapMan bin assignment (MapMan store resource 542)

Identifier: 18.11.1.5.3
Parent bin: Protein modification > targeting peptide maturation > endomembrane system > gamma secretase complex

Genes assigned to this bin (1):
- pp3c15_3010v3.1
